L-tryptophan biosynthesis in Novipirellula artificiosorum

Class: Amino-acid biosynthesis. Proteins placed by automatic annotation (unreviewed entries).

Sub-pathway: L-tryptophan from chorismate
Step 1 of 5: anthranilate synthase (EC 4.1.3.27). Genes: trpE (Poly41_39200, A0A5C6DJT2)
  chorismate + L-glutamine = anthranilate + pyruvate + L-glutamate + H(+) [RHEA:21732]
Step 2 of 5: anthranilate phosphoribosyltransferase (EC 2.4.2.18). Genes: trpD (Poly41_39380, A0A5C6DJA4)
  N-(5-phospho-beta-D-ribosyl)anthranilate + diphosphate = 5-phospho-alpha-D-ribose 1-diphosphate + anthranilate [RHEA:11768]
Step 3 of 5: phosphoribosylanthranilate isomerase (EC 5.3.1.24). Genes: trpF (Poly41_15600, A0A5C6DWJ2)
  N-(5-phospho-beta-D-ribosyl)anthranilate = 1-(2-carboxyphenylamino)-1-deoxy-D-ribulose 5-phosphate [RHEA:21540]
Step 4 of 5: indole-3-glycerol-phosphate synthase (EC 4.1.1.48). Genes: trpC (Poly41_45060, A0A5C6DHC9)
  1-(2-carboxyphenylamino)-1-deoxy-D-ribulose 5-phosphate + H(+) = (1S,2R)-1-C-(indol-3-yl)glycerol 3-phosphate + CO2 + H2O [RHEA:23476]
Step 5 of 5: tryptophan synthase (EC 4.2.1.20). Genes: trpB_2 (Poly41_09120, A0A5C6E2A0), trpB_1 (Poly41_03950, A0A5C6E4L7), trpA (Poly41_05950, A0A5C6E563)
  (1S,2R)-1-C-(indol-3-yl)glycerol 3-phosphate + L-serine = D-glyceraldehyde 3-phosphate + L-tryptophan + H2O [RHEA:10532]
